Heme O biosynthesis in Nitrobacter vulgaris

Class: Porphyrin-containing compound metabolism. Proteins placed by automatic annotation (unreviewed entries).

Sub-pathway: heme O from protoheme
Step 1 of 1: heme o synthase (EC 2.5.1.141). Genes: ctaB (B2M20_18435, A0A1V4HTK6)
  heme b + (2E,6E)-farnesyl diphosphate + H2O = Fe(II)-heme o + diphosphate [RHEA:28070]
